Pathway: Pentose phosphate pathway - Methylobacterium aquaticum
KEGG pathway maqu00030
Organism: Methylobacterium aquaticum (Prokaryotes > Bacteria > Alphaproteobacteria > Methylobacterium)
Derived from the reference map by orthology, which does not show that the pathway is active here.
Class: Metabolism > Carbohydrate metabolism

The pentose phosphate pathway is a process of glucose turnover that produces NADPH as reducing equivalents and pentoses as essential parts of nucleotides. There are two different phases in the pathway. One is irreversible oxidative phase in which glucose-6P is converted to ribulose-5P by oxidative decarboxylation, and NADPH is generated. The other is reversible non-oxidative phase in which phosphorylated sugars are interconverted to generate xylulose-5P, ribulose-5P, and ribose-5P. Phosphoribosyl pyrophosphate (PRPP) formed from ribose-5P is an activated compound used in the biosynthesis of histidine and purine/pyrimidine nucleotides. This pathway map also shows the Entner-Doudoroff pathway where 6-P-gluconate is dehydrated and then cleaved into pyruvate and glyceraldehyde-3P.

Pentose phosphate pathway (Pentose phosphate cycle) (module M00004, complete in this genome):
Step 1: beta-D-Glucose 6-phosphate => D-Glucono-1,5-lactone 6-phosphate. beta-D-Glucose 6-phosphate + NADP+ <=> D-Glucono-1,5-lactone 6-phosphate + NADPH + H+ (R02736, EC 1.1.1.363, 1.1.1.49). Catalysed by glucose-6-phosphate 1-dehydrogenase: zwf (Maq22A_c01995), zwf (Maq22A_c05950), zwf (Maq22A_c10120). Alternatively: beta-D-Glucose 6-phosphate + NAD+ <=> D-Glucono-1,5-lactone 6-phosphate + NADH + H+ (R10907, EC 1.1.1.363). Catalysed by glucose-6-phosphate 1-dehydrogenase: zwf.
Step 2: D-Glucono-1,5-lactone 6-phosphate => 6-Phospho-D-gluconate. D-Glucono-1,5-lactone 6-phosphate + H2O <=> 6-Phospho-D-gluconate (R02035, EC 3.1.1.31). Catalysed by 6-phosphogluconolactonase: nagB (Maq22A_c10125).
Step 3: 6-Phospho-D-gluconate => D-Ribulose 5-phosphate. 6-Phospho-D-gluconate + NADP+ <=> D-Ribulose 5-phosphate + CO2 + NADPH + H+ (R01528, EC 1.1.1.44). Catalysed by 6-phosphogluconate dehydrogenase: gnd (Maq22A_c10115). Alternatively: 6-Phospho-D-gluconate + NAD+ <=> D-Ribulose 5-phosphate + CO2 + NADH + H+ (R10221, EC 1.1.1.343). Catalysed by 6-phosphogluconate dehydrogenase: gnd.
Step 4: D-Ribulose 5-phosphate <=> D-Xylulose 5-phosphate (R01529, EC 5.1.3.1). Catalysed by ribulose-phosphate 3-epimerase: rpe (Maq22A_c09670).
Step 5: From the product of step 3: D-Ribulose 5-phosphate <=> D-Ribose 5-phosphate. D-Ribose 5-phosphate <=> D-Ribulose 5-phosphate (R01056, EC 5.3.1.6). Catalysed by ribose 5-phosphate isomerase A: rpiA (Maq22A_c03845).
Step 6: D-Ribose 5-phosphate + D-Xylulose 5-phosphate <=> Sedoheptulose 7-phosphate + D-Glyceraldehyde 3-phosphate. Sedoheptulose 7-phosphate + D-Glyceraldehyde 3-phosphate <=> D-Ribose 5-phosphate + D-Xylulose 5-phosphate (R01641, EC 2.2.1.1). Catalysed by transketolase: tktA (Maq22A_1p33120), Maq22A_1p33925, Maq22A_1p33930, tktA (Maq22A_c03200), Maq22A_c16690, Maq22A_c16695.
Step 7: Sedoheptulose 7-phosphate + D-Glyceraldehyde 3-phosphate <=> D-Erythrose 4-phosphate + D-Fructose 6-phosphate (R08575, EC 2.2.1.2). Catalysed by transaldolase / glucose-6-phosphate isomerase: mipB (Maq22A_c10110).
Step 8: D-Erythrose 4-phosphate + D-Xylulose 5-phosphate <=> D-Fructose 6-phosphate + D-Glyceraldehyde 3-phosphate. D-Fructose 6-phosphate + D-Glyceraldehyde 3-phosphate <=> D-Erythrose 4-phosphate + D-Xylulose 5-phosphate (R01067, EC 2.2.1.1). Catalysed by transketolase: tktA, Maq22A_1p33925, Maq22A_1p33930, Maq22A_c16690, Maq22A_c16695.
Step 9: D-Fructose 6-phosphate <=> alpha-D-Glucose 6-phosphate. alpha-D-Glucose 6-phosphate <=> D-Fructose 6-phosphate (R13199, EC 5.3.1.9). Catalysed by transaldolase / glucose-6-phosphate isomerase: mipB.
Step 10: alpha-D-Glucose 6-phosphate <=> beta-D-Glucose 6-phosphate (R02739, EC 5.3.1.9). Catalysed by transaldolase / glucose-6-phosphate isomerase: mipB.

Further reactions:
  D-Fructose 1,6-bisphosphate <=> D-Glyceraldehyde 3-phosphate. D-Fructose 1,6-bisphosphate <=> Glycerone phosphate + D-Glyceraldehyde 3-phosphate (R01068, EC 4.1.2.13). Catalysed by fructose-bisphosphate aldolase, class II: fba (Maq22A_1p31000).
  2-Dehydro-3-deoxy-6-phospho-D-gluconate <=> D-Glyceraldehyde 3-phosphate + Pyruvate (R05605, EC 4.1.2.14). Catalysed by 2-dehydro-3-deoxyphosphogluconate aldolase / (4S)-4-hydroxy-2-oxoglutarate aldolase: eda (Maq22A_c12040).
  D-Ribose 5-phosphate <=> 5-Phospho-alpha-D-ribose 1-diphosphate. ATP + D-Ribose 5-phosphate <=> AMP + 5-Phospho-alpha-D-ribose 1-diphosphate (R01049, EC 2.7.6.1). Catalysed by ribose-phosphate pyrophosphokinase: prsA (Maq22A_c05445).
  2-Dehydro-3-deoxy-D-gluconate => 2-Dehydro-3-deoxy-6-phospho-D-gluconate. ATP + 2-Dehydro-3-deoxy-D-gluconate <=> ADP + 2-Dehydro-3-deoxy-6-phospho-D-gluconate (R01541, EC 2.7.1.45). Catalysed by 2-dehydro-3-deoxygluconokinase: rbsK (Maq22A_c12045).
  D-Fructose 6-phosphate <=> D-Fructose 1,6-bisphosphate. Diphosphate + D-Fructose 6-phosphate <=> Orthophosphate + D-Fructose 1,6-bisphosphate (R00764, EC 2.7.1.90). Catalysed by diphosphate-dependent phosphofructokinase: pfkA (Maq22A_c04320).
  D-Fructose 1,6-bisphosphate => D-Fructose 6-phosphate. D-Fructose 1,6-bisphosphate + H2O <=> D-Fructose 6-phosphate + Orthophosphate (R00762, EC 3.1.3.11). Catalysed by fructose-1,6-bisphosphatase I: fbp (Maq22A_1p31960); fructose-1,6-bisphosphatase II / sedoheptulose-1,7-bisphosphatase: glpX (Maq22A_c14730).
  alpha-D-Glucose 6-phosphate <=> beta-D-Fructose 6-phosphate (R02740, EC 5.3.1.9). Catalysed by transaldolase / glucose-6-phosphate isomerase: mipB.
  D-Gluconic acid => 6-Phospho-D-gluconate. ATP + D-Gluconic acid <=> ADP + 6-Phospho-D-gluconate (R01737, EC 2.7.1.12). Catalysed by gluconokinase: gntK (Maq22A_c11285).
  D-Glycerate => 2-Phospho-D-glycerate. D-Glycerate + ATP <=> 2-Phospho-D-glycerate + ADP (R08572, EC 2.7.1.165). Catalysed by glycerate 2-kinase: gck (Maq22A_c06910).
  D-Glucono-1,5-lactone => D-Gluconic acid. D-Glucono-1,5-lactone + H2O <=> D-Gluconic acid (R01519, EC 3.1.1.17). Catalysed by gluconolactonase: Maq22A_2p40390, Maq22A_2p40765, Maq22A_2p41870, Maq22A_c16555, Maq22A_c26495, Maq22A_c26690.
  D-Ribose <=> D-Ribose 5-phosphate. ATP + D-Ribose <=> ADP + D-Ribose 5-phosphate (R01051, EC 2.7.1.15). Catalysed by ribokinase: rbsK (Maq22A_1p33015), rbsK (Maq22A_c23700).
  alpha-D-Ribose 1-phosphate <=> D-Ribose 5-phosphate (R01057, EC 5.4.2.2, 5.4.2.7). Catalysed by phosphoglucomutase: pgm (Maq22A_c03935); phosphopentomutase: deoB (Maq22A_c18720).
  2-Deoxy-D-ribose 1-phosphate <=> 2-Deoxy-D-ribose 5-phosphate (R02749, EC 5.4.2.7). Catalysed by phosphopentomutase: deoB.
  2-Deoxy-D-ribose 5-phosphate <=> D-Glyceraldehyde 3-phosphate. 2-Deoxy-D-ribose 5-phosphate <=> D-Glyceraldehyde 3-phosphate + Acetaldehyde (R01066, EC 4.1.2.4). Catalysed by deoxyribose-phosphate aldolase: deoC (Maq22A_c08195).
  Deoxyribose <=> 2-Deoxy-D-ribose 5-phosphate. 2-Deoxy-D-ribose 5-phosphate + ADP <=> Deoxyribose + ATP (R02750, EC 2.7.1.15). Catalysed by ribokinase: rbsK.
  D-Ribose 1,5-bisphosphate => 5-Phospho-alpha-D-ribose 1-diphosphate. D-Ribose 1,5-bisphosphate + ATP <=> 5-Phospho-alpha-D-ribose 1-diphosphate + ADP (R06836, EC 2.7.4.23). Catalysed by ribose 1,5-bisphosphokinase: Maq22A_c06575.

Modules complete in this genome:
  Pentose phosphate pathway (Pentose phosphate cycle) (M00004)
  PRPP biosynthesis, ribose-5P => PRPP (M00005)
  Pentose phosphate pathway, oxidative phase, glucose-6P => ribulose-5P (M00006)
  Pentose phosphate pathway, non-oxidative phase, fructose-6P => ribose-5P (M00007)
